Organism: Vescimonas fastidiosa MM35, genome GCF_018326305.1 (Clostridia); 5 of 12 orthologous groups of one pathway present.

- MetL1, Aspartate kinase (COG0527; EC 2.7.2.4): KI236_RS06795 (WP_212820694.1, 440 aa)
- Asd, Aspartate-semialdehyde dehydrogenase (COG0136; EC 1.2.1.11): KI236_RS06790 (WP_212820449.1, 333 aa)
- DapA, 4-hydroxy-tetrahydrodipicolinate synthase (COG0329; EC 4.3.3.7): KI236_RS01650 (WP_212818725.1, 297 aa)
- DapF, Diaminopimelate epimerase (COG0253; EC 5.1.1.7): KI236_RS07970 (WP_212820943.1, 268 aa)
- ARO8, 2-aminoadipate aminotransferase (COG1167; EC 2.6.1.39): KI236_RS01045 (WP_212818583.1, 491 aa), KI236_RS01675 (WP_212818735.1, 401 aa), KI236_RS03525 (WP_212819385.1, 394 aa), KI236_RS03570 (WP_212819403.1, 424 aa), KI236_RS11210 (WP_212821921.1, 398 aa)
Not found in this genome: DapB (COG0289), DapD (COG2171), AbgB (COG1473), LysA (COG0019), LysX (COG0189), Lys2b (COG3320), Saccharopine reductase (COG1748)

Pathway or system: Lysine biosynthesis.
